One subsystem of 9597 (GEMsforTrophicLevels), a genome-scale metabolic model of Pan paniscus: 30 reactions and 6 genes.

- acetyl-[ACP] + H+ + malonyl-[ACP] => [ACP] + acetoacetyl-[ACP] + CO2 in the cytosol. HMR_2152 (EC 2.3.1.85, 2.3.1.179), encoded by OXSM or FASN. PMID 11750882, 4452359, 6137188, 7567999, 7834997, 8962082.
- acetoacetyl-[ACP] + H+ + NADPH => (R)-3-hydroxybutanoyl-[ACP] + NADP+ in the cytosol. HMR_2153 (EC 2.3.1.85, 2.3.1.86, 1.1.1.100), encoded by FASN. PMID 11750882, 4452359, 6137188, 7567999, 7834997, 8962082.
- (R)-3-hydroxybutanoyl-[ACP] => but-2-enoyl-[ACP] + H2O in the cytosol. HMR_2154 (EC 2.3.1.85, 4.2.1.59), encoded by FASN. PMID 6137188, 8962082.
- but-2-enoyl-[ACP] + H+ + NADPH => butyryl-[ACP] + NADP+ in the cytosol. HMR_2155 (EC 2.1.3.85, 1.3.1.39), encoded by MECR or PECR or FASN.
- butyryl-[ACP] + H+ + malonyl-[ACP] => [ACP] + 3-oxohexanoyl-[ACP] + CO2 in the cytosol. HMR_2156 (EC 2.3.1.85, 2.3.1.41, 2.3.1.179), encoded by OXSM or FASN. PMID 11750882, 4452359, 6137188, 7567999, 7834997, 8962082.
- 3-oxohexanoyl-[ACP] + H+ + NADPH => D-3-hydroxyhexanoyl-[ACP] + NADP+ in the cytosol. HMR_2157 (EC 2.3.1.85, 2.3.1.86, 1.1.1.100), encoded by FASN. PMID 11750882, 4452359, 6137188, 7567999, 7834997, 8962082.
- D-3-hydroxyhexanoyl-[ACP] => (2E)-hexenoyl-[ACP] + H2O in the cytosol. HMR_2158 (EC 2.3.1.85, 4.2.1.59), encoded by FASN. PMID 7567999.
- (2E)-hexenoyl-[ACP] + H+ + NADPH => hexanoyl-[ACP] + NADP+ in the cytosol. HMR_2159 (EC 2.3.1.85, 1.3.1.39), encoded by FASN. PMID 7567999.
- H+ + hexanoyl-[ACP] + malonyl-[ACP] => [ACP] + 3-oxooctanoyl-[ACP] + CO2 in the cytosol. HMR_2160 (EC 2.3.1.85, 2.3.1.41, 2.3.1.179), encoded by OXSM or FASN. PMID 11750882, 4452359, 6137188, 7567999, 7834997, 8962082.
- 3-oxooctanoyl-[ACP] + H+ + NADPH => (R)-3-hydroxyoctanoyl-[ACP] + NADP+ in the cytosol. HMR_2161 (EC 2.3.1.85, 2.3.1.86, 1.1.1.100), encoded by FASN. PMID 11750882, 4452359, 6137188, 7567999, 7834997, 8962082.
- (R)-3-hydroxyoctanoyl-[ACP] => (2E)-octenoyl-[ACP] + H2O in the cytosol. HMR_2162 (EC 2.3.1.85, 4.2.1.59), encoded by FASN. PMID 7567999.
- (2E)-octenoyl-[ACP] + H+ + NADPH => NADP+ + octanoyl-[ACP] in the cytosol. HMR_2163 (EC 2.3.1.85, 1.3.1.39), encoded by FASN. PMID 7567999.
- H+ + malonyl-[ACP] + octanoyl-[ACP] => [ACP] + 3-oxodecanoyl-[ACP] + CO2 in the cytosol. HMR_2164 (EC 2.3.1.85, 2.3.1.41, 2.3.1.179), encoded by OXSM or FASN. PMID 11750882, 4452359, 6137188, 7567999, 7834997, 8962082.
- 3-oxodecanoyl-[ACP] + H+ + NADPH => (R)-3-hydroxydecanoyl-[ACP] + NADP+ in the cytosol. HMR_2165 (EC 2.3.1.85, 2.3.1.86, 1.1.1.100), encoded by FASN. PMID 11750882, 4452359, 6137188, 7567999, 7834997, 8962082.
- (R)-3-hydroxydecanoyl-[ACP] => (2E)-decenoyl-[ACP] + H2O in the cytosol. HMR_2166 (EC 2.3.1.85, 4.2.1.59), encoded by FASN. PMID 7567999.
- (2E)-decenoyl-[ACP] + H+ + NADPH => decanoyl-[ACP] + NADP+ in the cytosol. HMR_2167 (EC 2.3.1.85, 1.3.1.39), encoded by FASN. PMID 7567999.
- decanoyl-[ACP] + H+ + malonyl-[ACP] => [ACP] + 3-oxododecanoyl-[ACP] + CO2 in the cytosol. HMR_2168 (EC 2.3.1.85, 2.3.1.41, 2.3.1.179), encoded by OXSM or FASN. PMID 11750882, 4452359, 6137188, 7567999, 7834997, 8962082.
- 3-oxododecanoyl-[ACP] + H+ + NADPH => D-3-hydroxydodecanoyl-[ACP] + NADP+ in the cytosol. HMR_2169 (EC 2.3.1.85, 2.3.1.86, 1.1.1.100), encoded by FASN. PMID 11750882, 4452359, 6137188, 7567999, 7834997, 8962082.
- D-3-hydroxydodecanoyl-[ACP] => (2E)-dodecenoyl-[ACP] + H2O in the cytosol. HMR_2170 (EC 2.3.1.85, 4.2.1.59), encoded by FASN. PMID 7567999.
- (2E)-dodecenoyl-[ACP] + H+ + NADPH => dodecanoyl-[ACP] + NADP+ in the cytosol. HMR_2171 (EC 2.3.1.85, 1.3.1.39), encoded by FASN. PMID 7567999.
- dodecanoyl-[ACP] + H+ + malonyl-[ACP] => [ACP] + 3-oxotetradecanoyl-[ACP] + CO2 in the cytosol. HMR_2173 (EC 2.3.1.85, 2.3.1.41, 2.3.1.179), encoded by OXSM or FASN. PMID 11750882, 4452359, 6137188, 7567999, 7834997, 8962082.
- 3-oxotetradecanoyl-[ACP] + H+ + NADPH => HMA + NADP+ in the cytosol. HMR_2174 (EC 2.3.1.85, 2.3.1.86, 1.1.1.100), encoded by FASN. PMID 11750882, 4452359, 6137188, 7567999, 7834997, 8962082.
- HMA => (2E)-tetradecenoyl-[ACP] + H2O in the cytosol. HMR_2175 (EC 2.3.1.85, 4.2.1.59), encoded by FASN. PMID 7567999.
- (2E)-tetradecenoyl-[ACP] + H+ + NADPH => NADP+ + tetradecanoyl-[ACP] in the cytosol. HMR_2176 (EC 2.3.1.85, 1.3.1.39), encoded by FASN. PMID 7567999.
- H+ + malonyl-[ACP] + tetradecanoyl-[ACP] => [ACP] + 3-oxohexadecanoyl-[ACP] + CO2 in the cytosol. HMR_2178 (EC 2.3.1.85, 2.3.1.41, 2.3.1.179), encoded by OXSM or FASN. PMID 11750882, 4452359, 6137188, 7567999, 7834997, 8962082.
- 3-oxohexadecanoyl-[ACP] + H+ + NADPH => (R)-3-hydroxypalmitoyl-[ACP] + NADP+ in the cytosol. HMR_2179 (EC 2.3.1.85, 2.3.1.86, 1.1.1.100), encoded by FASN. PMID 11750882, 4452359, 6137188, 7567999, 7834997, 8962082.
- (R)-3-hydroxypalmitoyl-[ACP] => (2E)-hexadecenoyl-[ACP] + H2O in the cytosol. HMR_2180 (EC 2.3.1.85, 4.2.1.59), encoded by FASN. PMID 7567999.
- (2E)-hexadecenoyl-[ACP] + H+ + NADPH => hexadecanoyl-[ACP] + NADP+ in the cytosol. HMR_2181 (EC 2.3.1.85, 1.3.1.39), encoded by FASN. PMID 7567999.
- acetyl-CoA + ATP + HCO3- => ADP + H+ + malonyl-CoA + Pi in the cytosol. HMR_4156 (EC 6.4.1.2), encoded by ACACB or ACACA. PMID 7732023, 16854592, 18455495, 10677481, 16721829, 17126822, 235695, 24055, 6116153, 6116159, 6116163, 6138355, 9099716.
- acetyl-CoA + ATP + HCO3- => ADP + H+ + malonyl-CoA + Pi in the mitochondria. HMR_4295 (EC 6.4.1.2), encoded by ACACB. PMID 10677481, 16721829, 17126822, 235695, 24055, 6116153, 6116159, 6116163, 6138355, 7732023, 9099716.

Genes: OXSM, FASN, MECR, PECR, ACACB, ACACA

Subsystem: Fatty acid biosynthesis (even-chain)